Protein neddylation in Mus musculus

Class: Protein modification. Proteins placed by automatic annotation (unreviewed entries).

Other members. Genes: Nae1 (E0CZE0), Uba3 (F7CEE2)
